S-adenosyl-L-methionine biosynthesis in Pacificibacter maritimus

Class: Amino-acid biosynthesis. Proteins placed by automatic annotation (unreviewed entries).

Sub-pathway: S-adenosyl-L-methionine from L-methionine
Step 1 of 1: methionine adenosyltransferase (EC 2.5.1.6). Genes: metK (EDD53_1777, A0A3N4V0K1)
  L-methionine + ATP + H2O = S-adenosyl-L-methionine + phosphate + diphosphate [RHEA:21080]
